Organism: Lotus japonicus
Source: MapMan bin assignment (PLAZA 5.0)

Component (2):
Lj6g0012287, LjContig00222g0027729

E2 component Ubc7/13/14 (2):
Lj3g0012764, Lj3g0018652

Adaptor component HRD3 (1):
Lj4g0008657

Substrate recruitment component OS9 (1):
Lj6g0025347

Plant-specific component EBS7 (1):
Lj6g0016757

Plant-specific component PAWH (2):
Lj4g0011374 Lj4g0001332

MapMan bin: Protein homeostasis > ubiquitin-proteasome system > membrane-associated protein degradation > ER-associated protein degradation (ERAD) > HRD1 E3 ubiquitin ligase complex
Identifier: 19.2.4.2.1
Parent bin: Protein homeostasis > ubiquitin-proteasome system > membrane-associated protein degradation > ER-associated protein degradation (ERAD)
Child terms with annotated genes: Protein homeostasis > ubiquitin-proteasome system > membrane-associated protein degradation > ER-associated protein degradation (ERAD) > HRD1 E3 ubiquitin ligase complex > E3 ubiquitin ligase component HRD1 (2); Protein homeostasis > ubiquitin-proteasome system > membrane-associated protein degradation > ER-associated protein degradation (ERAD) > HRD1 E3 ubiquitin ligase complex > E2 ubiquitin-conjugating component Ubc7/13/14 (2); Protein homeostasis > ubiquitin-proteasome system > membrane-associated protein degradation > ER-associated protein degradation (ERAD) > HRD1 E3 ubiquitin ligase complex > adaptor protein component HRD3 (1); Protein homeostasis > ubiquitin-proteasome system > membrane-associated protein degradation > ER-associated protein degradation (ERAD) > HRD1 E3 ubiquitin ligase complex > substrate recruitment component OS9 (1); Protein homeostasis > ubiquitin-proteasome system > membrane-associated protein degradation > ER-associated protein degradation (ERAD) > HRD1 E3 ubiquitin ligase complex > associated plant-specific component EBS7 (1); Protein homeostasis > ubiquitin-proteasome system > membrane-associated protein degradation > ER-associated protein degradation (ERAD) > HRD1 E3 ubiquitin ligase complex > associated plant-specific component PAWH (2)
